EMBL GEMs Halomonas boliviensis LC1: Glutamate metabolism
Organism: Halomonas boliviensis LC1
7 reactions and 12 genes.
The model file names no subsystems; reactions are grouped by the subsystem or pathway that their identifiers have in BiGG, VMH, KEGG or MetaCyc, so a group may be only a fragment of its pathway.

1. Glutaminase (GLUNpp), EC 6.3.5.5
   L-Glutamine + H2O => L-Glutamate + Ammonium  (periplasm)
   Genes: WP_007113724.1

2. Glutamine synthetase (GLNS), EC 6.3.1.2
   ATP + L-Glutamate + Ammonium => ADP + L-Glutamine + H+ + Phosphate  (cytosol)
   Genes: WP_007111930.1 or WP_007112637.1 or WP_050804889.1

3. Glutaminase (GLUN), EC 6.3.5.5
   L-Glutamine + H2O => L-Glutamate + Ammonium  (cytosol)
   Genes: WP_040480591.1 or WP_040480675.1

4. Glutamate Decarboxylase (GLUDC), EC 4.1.1.15
   L-Glutamate + H+ => 4-Aminobutanoate + CO2  (cytosol)
   Genes: WP_007111360.1 or WP_007113915.1

5. Glutamate dehydrogenase  NAD (GLUDxi), EC 1.4.1.4
   L-Glutamate + H2O + NAD+ => 2-Oxoglutarate + H+ + NADH + Ammonium  (cytosol)
   Genes: WP_007111059.1

6. Glutamate dehydrogenase (NADP) (GLUDy), EC 1.4.1.4
   L-Glutamate + H2O + NADP+ <=> 2-Oxoglutarate + H+ + NADPH + Ammonium  (cytosol)
   Genes: WP_007112485.1

7. Glutamate synthase (NADPH) (GLUSy), EC 1.4.1.13
   2-Oxoglutarate + L-Glutamine + H+ + NADPH => 2 L-Glutamate + NADP+  (cytosol)
   Genes: WP_007111512.1 and WP_007111513.1